Tricarboxylic acid cycle in Halonotius aquaticus

Class: Carbohydrate metabolism. Proteins placed by automatic annotation (unreviewed entries).

Sub-pathway: (S)-malate from fumarate
Step 1 of 1: fumarate hydratase (EC 4.2.1.2). Genes: aspA (DM826_10285, A0A3A6Q848)
  (S)-malate = fumarate + H2O [RHEA:12460]

Sub-pathway: isocitrate from oxaloacetate
Step 1 of 2: citrate synthase (unknown stereospecificity) (EC 2.3.3.16); citrate (Si)-synthase (EC 2.3.3.1). Genes: DM826_04145 (A0A3A6PR48)
  oxaloacetate + acetyl-CoA + H2O = citrate + CoA + H(+) [RHEA:16845]

Sub-pathway: succinate from succinyl-CoA (ligase route)
Step 1 of 1: succinate--CoA ligase (ADP-forming) (EC 6.2.1.5); succinate--CoA ligase (GDP-forming) (EC 6.2.1.4). Genes: sucD (DM826_01510, A0A3A6PSB5), sucC (DM826_01505, A0A3A6QF63)
  succinate + ATP + CoA = succinyl-CoA + ADP + phosphate [RHEA:17661]
  GTP + succinate + CoA = succinyl-CoA + GDP + phosphate [RHEA:22120]
